RNA processing > messenger ribonucleoparticle (mRNP) export > TREX/THO mRNP trafficking complex > regulatory mRNA export factor (ZC11A)
Quercus lobata, MapMan bin assignment (PLAZA 5.0)

Identifier: 16.10.1.6
Parent bin: RNA processing > messenger ribonucleoparticle (mRNP) export > TREX/THO mRNP trafficking complex

Genes assigned to this bin (2):
- LOC115977042 (zinc finger CCCH domain-containing protein 34-like)
- LOC115981772 (CCCH-type zinc finger family protein)
